Organism: Manihot esculenta
Source: CassavaCyc enzyme list, placed on PMN pathways by enzyme name (computationally predicted pathway/genome database)

Steps:
1. (2E,6E)-farnesyl diphosphate + 4 3-methylbut-3-en-1-yl diphosphate => all-trans-heptaprenyl diphosphate + 4 diphosphate (EC 2.5.1.30)
   enzyme: heptaprenyl diphosphate synthase, encoded by Manes.15G100400, Manes.01G162100

Genes (2): Manes.15G100400, Manes.01G162100

Pathway name: heptaprenyl diphosphate biosynthesis

Identifier: PWY-5807
Pathway class: All-trans Polyprenyl Diphosphate Biosynthesis
Linked pathways: (2E,6E)-farnesyl diphosphate -> trans, trans-farnesyl diphosphate biosynthesis
Evidence in the reference record: computational

Summary (from the reference record of this pathway):
In this pathway multiple units of isopentenyl diphosphate (IPP) undergo a series of polymerizations to form a polyisoprenoid chain.

The sequential addition of isoprenyl units to (2E,6E)-farnesyl diphosphate is performed by polyprenyl diphosphate synthase enzymes such as the Escherichia coli enzyme octaprenyl diphosphate synthase.

Additional isoprenoid units are added to a maximal length that is determined by the specific enzyme. Most organisms generate polyprenyl chains of predominantly one length. Once completed, the polyprenyl chain is incorporated into other molecules, such as quinones. The enzyme that attaches the polyprenyl chain to the quinone precursor molecule does not have a preference towards a particular length. Thus, the length of the polyprenyl chain in the mature quinone molecule is determined by the predominant polyprenyl diphosphate synthase enzyme of the organism.

In most organisms there is one type of a predominant quinone, with a specific polyprenyl chain length. However, most organisms also have minor amounts of quinones with a different polyprenyl chain length.

Organisms whose main quinone contains a chain of 7 isoprenyl units include some Gram-negative bacteria (for example, the gliding bacterium Flexibacter elegans and the phototroph Allochromatium vinosum strain D), but mostly Gram-positive bacteria, such as many members of the Bacillus, Staphylococcus and Listeria genera. For a review detailing the polyprenyl chain length in different bacteria, see [PMID 7022156].
